L-alanine degradation via dehydrogenase pathway in Microbacterium saccharophilum

Class: Amino-acid degradation. Proteins placed by automatic annotation (unreviewed entries).

Sub-pathway: NH(3) and pyruvate from L-alanine
Step 1 of 1: alanine dehydrogenase (EC 1.4.1.1). Genes: ald (FVP74_09955, A0A5C8I019)
  L-alanine + NAD(+) + H2O = pyruvate + NH4(+) + NADH + H(+) [RHEA:18405]
